# ifosfamide pharmacodynamics pathway

Organism: Pan paniscus
Source: Rat Genome Database Pathway Ontology annotations
Evidence codes: ISO sequence orthology

The pathway of ifosfamide-target interaction and of the biochemical or physiological responses to drug. Ifosfamide is administered as a prodrug and is widely used as an alkylating agent for the treatment of certain cancers. Genetic variations can cause differences in the response of the organism to the drug.

Genes annotated directly: ISO from SMPDB (7):
- ALDH1A1 (aldehyde dehydrogenase 1 family member A1)
- ALDH3A1 (aldehyde dehydrogenase 3 family member A1)
- CYP2B6 (cytochrome P450 family 2 subfamily B member 6)
- CYP2C8 (cytochrome P450 family 2 subfamily C member 8)
- CYP2C9 (cytochrome P450 family 2 subfamily C member 9)
- CYP3A4 (cytochrome P450 family 3 subfamily A member 4)
- CYP3A5 (cytochrome P450 family 3 subfamily A member 5)

Identifier: PW:0000766
Parent terms: is a ifosfamide drug pathway
